# Coenzyme metabolism > tetrapyrrol biosynthesis > 5-aminolevulinic acid formation > glutamyl-tRNA reductase regulation > regulatory factor (FLU)

Organism: Daucus carota
Source: MapMan bin assignment (PLAZA 5.0)

Genes assigned to this bin (2):
- DCAR_016106
- DCAR_022662

Identifier: 7.12.1.3.1
Parent bin: Coenzyme metabolism > tetrapyrrol biosynthesis > 5-aminolevulinic acid formation > glutamyl-tRNA reductase regulation
